Organism: Fragaria vesca
Source: MapMan bin assignment (PLAZA 5.0)

Genes assigned to this bin (2):
- FvH4_7g01850
- FvH4_7g01880

MapMan bin: Vesicle trafficking > ER export trafficking > Coat protein II (COPII) coatomer machinery > coat protein complex > scaffolding component Sec31
Identifier: 22.1.1.1.2
Parent bin: Vesicle trafficking > ER export trafficking > Coat protein II (COPII) coatomer machinery > coat protein complex
